L-arginine biosynthesis in Actinomadura syzygii

Class: Amino-acid biosynthesis. Proteins placed by automatic annotation (unreviewed entries).

Sub-pathway: N(2)-acetyl-L-ornithine from L-glutamate
Step 1 of 4: amino-acid N-acetyltransferase (EC 2.3.1.1); glutamate N-acetyltransferase (EC 2.3.1.35). Genes: argJ (FXF65_41760, A0A5D0TNQ5)
  L-glutamate + acetyl-CoA = N-acetyl-L-glutamate + CoA + H(+) [RHEA:24292]
  N(2)-acetyl-L-ornithine + L-glutamate = N-acetyl-L-glutamate + L-ornithine [RHEA:15349]
Step 2 of 4: acetylglutamate kinase (EC 2.7.2.8). Genes: argB (FXF65_41765, A0A5D0TS73)
  N-acetyl-L-glutamate + ATP = N-acetyl-L-glutamyl 5-phosphate + ADP [RHEA:14629]
Step 3 of 4: N-acetyl-gamma-glutamyl-phosphate reductase (EC 1.2.1.38). Genes: argC (FXF65_41755, A0A5D0TPL8)
  N-acetyl-L-glutamate 5-semialdehyde + phosphate + NADP(+) = N-acetyl-L-glutamyl 5-phosphate + NADPH + H(+) [RHEA:21588]
Step 4 of 4: acetylornithine transaminase (EC 2.6.1.11). Genes: argD (FXF65_41770, A0A5D0TQS7)
  N(2)-acetyl-L-ornithine + 2-oxoglutarate = N-acetyl-L-glutamate 5-semialdehyde + L-glutamate [RHEA:18049]

Sub-pathway: carbamoyl phosphate from bicarbonate
Step 1 of 1: carbamoyl-phosphate synthase (glutamine-hydrolyzing) (EC 6.3.5.5). Genes: carA (FXF65_28460, A0A5D0TZA3)
  hydrogencarbonate + L-glutamine + 2 ATP + H2O = carbamoyl phosphate + L-glutamate + 2 ADP + phosphate + 2 H(+) [RHEA:18633]
  L-glutamine + H2O = L-glutamate + NH4(+) [RHEA:15889]

Sub-pathway: L-arginine from L-ornithine and carbamoyl phosphate
Step 2 of 3: argininosuccinate synthase (EC 6.3.4.5). Genes: argG (FXF65_41785, A0A5D0TR40)
  L-citrulline + L-aspartate + ATP = 2-(N(omega)-L-arginino)succinate + AMP + diphosphate + H(+) [RHEA:10932]
Step 3 of 3: argininosuccinate lyase (EC 4.3.2.1). Genes: argH (FXF65_41790, A0A5D0TQ10)
  2-(N(omega)-L-arginino)succinate = fumarate + L-arginine [RHEA:24020]

Not placed at a step:
Other members. Genes: argR (FXF65_41780, A0A5D0TPI6)
